Roseitalea-porphyridii (paromita98/RECONSTRUCTION-OF-GENOME-SCALE-METABOLIC-MODEL): D-sorbitol degradation I
Organism: Roseitalea porphyridii
5 reactions.

reaction | equation | compartment | EC | gene rule | PMID
rxn00634_c0: D-Glucitol:NAD+ 2-oxidoreductase | NAD + Sorbitol <-> H+ + NADH + D-Fructose | cytosol | 1.1.1.14 | - | -
rxn00547_c0: ATP:D-fructose 6-phosphotransferase | ATP + D-Fructose -> H+ + ADP + D-fructose-6-phosphate | cytosol | 2.7.1.4 | - | -
rxn15081_c0: ATP:D-fructose 6-phosphotransferase | ATP + D-Fructose -> H+ + ADP + 6-O-phosphonato-beta-D-fructofuranose | cytosol | 2.7.1.4 | - | -
rxn04943_c0: L-iditol:NAD+ 2-oxidoreductase | NAD + L-Iditol <-> H+ + NADH + L-Sorbose | cytosol | 1.1.1.14 | - | -
rxn15435_c0: ATP:D-fructose 6-phosphotransferase | ATP + FRUCTOSE -> H+ + ADP + 6-O-phosphonato-beta-D-fructofuranose | cytosol | 2.7.1.4 | - | -